Chloroalkane and chloroalkene degradation - Hypericibacter adhaerens
KEGG pathway hadh00625
Organism: Hypericibacter adhaerens (Prokaryotes > Bacteria > Alphaproteobacteria > Hypericibacter)
Genes are placed on KEGG's reference pathway by orthology. The organism may not use every step.
Class: Metabolism > Xenobiotics biodegradation and metabolism

Reactions:
* Chloroacetaldehyde => Chloroacetic acid. Chloroacetaldehyde + NAD+ + H2O <=> Chloroacetic acid + NADH + H+ (R05286, EC 1.2.1.3). Catalysed by aldehyde dehydrogenase (NAD+): FRZ61_06350, FRZ61_06360, FRZ61_08620.
* Chloroacetic acid => Glycolate. Chloroacetic acid + H2O <=> Glycolate + Hydrochloric acid (R05287, EC 3.8.1.2, 3.8.1.3). Catalysed by 2-haloacid dehalogenase: FRZ61_27110; haloacetate dehalogenase: FRZ61_38020.
* trans-3-Chloro-2-propene-1-ol => trans-3-Chloroallyl aldehyde. trans-3-Chloro-2-propene-1-ol + NAD+ <=> trans-3-Chloroallyl aldehyde + NADH + H+ (R05233, EC 1.1.1.1). Catalysed by S-(hydroxymethyl)glutathione dehydrogenase / alcohol dehydrogenase: FRZ61_12400; acetaldehyde dehydrogenase / alcohol dehydrogenase: FRZ61_25050; alcohol dehydrogenase, propanol-preferring: FRZ61_21230, FRZ61_33520, FRZ61_38430.
* trans-3-Chloroallyl aldehyde => trans-3-Chloroacrylic acid. trans-3-Chloroallyl aldehyde + H2O <=> trans-3-Chloroacrylic acid + 2 H+ (R05237, EC 1.2.1.3). Catalysed by aldehyde dehydrogenase (NAD+): FRZ61_06350, FRZ61_06360, FRZ61_08620.
* cis-3-Chloro-2-propene-1-ol => cis-3-Chloroallyl aldehyde. cis-3-Chloro-2-propene-1-ol + NAD+ <=> cis-3-Chloroallyl aldehyde + NADH + H+ (R05234, EC 1.1.1.1). Catalysed by S-(hydroxymethyl)glutathione dehydrogenase / alcohol dehydrogenase: FRZ61_12400; acetaldehyde dehydrogenase / alcohol dehydrogenase: FRZ61_25050; alcohol dehydrogenase, propanol-preferring: FRZ61_21230, FRZ61_33520, FRZ61_38430.
* cis-3-Chloroallyl aldehyde => cis-3-Chloroacrylic acid. cis-3-Chloroallyl aldehyde + H2O <=> cis-3-Chloroacrylic acid + 2 H+ (R05238, EC 1.2.1.3). Catalysed by aldehyde dehydrogenase (NAD+): FRZ61_06350, FRZ61_06360, FRZ61_08620.
* Ethylene oxide => 2-Hydroxyethyl-CoM. Ethylene oxide + Coenzyme M <=> 2-Hydroxyethyl-CoM (R11897, EC 4.4.1.23). Catalysed by 2-hydroxypropyl-CoM lyase: FRZ61_48050.
* Chloroethylene oxide => 2-Chloro-2-hydroxyethyl-CoM. Chloroethylene oxide + Coenzyme M <=> 2-Chloro-2-hydroxyethyl-CoM (R11899, EC 4.4.1.23). Catalysed by 2-hydroxypropyl-CoM lyase: FRZ61_48050.
